Molybdopterin biosynthesis in Brucella daejeonensis

Class: Cofactor biosynthesis. Proteins placed by automatic annotation (unreviewed entries).

Member: molybdopterin synthase (EC 2.8.1.12). Genes: FHS76_001218 (A0A7W9EKK0)
  2 [molybdopterin-synthase sulfur-carrier protein]-C-terminal-Gly-aminoethanethioate + cyclic pyranopterin phosphate + H2O = molybdopterin + 2 [molybdopterin-synthase sulfur-carrier protein]-C-terminal Gly-Gly + 2 H(+) [RHEA:26333]
Member: molybdopterin adenylyltransferase (EC 2.7.7.75). Genes: FHS76_000758 (A0A7W9AUN3)
  molybdopterin + ATP + H(+) = adenylyl-molybdopterin + diphosphate [RHEA:31331]
Member: molybdopterin molybdotransferase (EC 2.10.1.1). Genes: FHS76_001686 (A0A7W9AX22)
  adenylyl-molybdopterin + molybdate = Mo-molybdopterin + AMP + H(+) [RHEA:35047]
Member: GTP 3',8-cyclase (EC 4.1.99.22). Genes: moaA (FHS76_001792, A0A7W9AWK1)
  GTP + AH2 + S-adenosyl-L-methionine = (8S)-3',8-cyclo-7,8-dihydroguanosine 5'-triphosphate + 5'-deoxyadenosine + L-methionine + A + H(+) [RHEA:49576]
Member: cyclic pyranopterin monophosphate synthase (EC 4.6.1.17). Genes: moaC (FHS76_001687, A0A7W9AWD4)
  (8S)-3',8-cyclo-7,8-dihydroguanosine 5'-triphosphate = cyclic pyranopterin phosphate + diphosphate [RHEA:49580]
Other members. Genes: FHS76_000156 (A0A7W9EJK7), FHS76_001219 (A0A7W9EKK2), FHS76_003865 (A0A7W9EPA1)
